Oxidative phosphorylation in Mycolicibacterium frederiksbergense

Class: Energy metabolism. Proteins placed by automatic annotation (unreviewed entries).

Member: cytochrome-c oxidase (EC 7.1.1.9). Genes: ctaD (EXE63_12980, A0A6H0S2W6), ctaD (EXE63_04410, A0A6H0SEV9)
  4 Fe(II)-[cytochrome c] + O2 + 8 H(+)(in) = 4 Fe(III)-[cytochrome c] + 2 H2O + 4 H(+)(out) [RHEA:11436]
